Galactose metabolism in Aeromonas bestiarum
Subsystem of Aeromonas_bestiarum_S27_bc27_testmultiplegenomes (TheMEMOLab/SalmonMicrobialGenomeAtlas_SMGA), a genome-scale metabolic model of Aeromonas bestiarum. It holds 8 reactions and 12 genes.
The model file names no subsystems; reactions are grouped by the subsystem or pathway that their identifiers have in BiGG, VMH, KEGG or MetaCyc, so a group may be only a fragment of its pathway.

1. UDP glucose 4 epimerase (R_rxn00214), EC 5.1.3.2
   UDPglucose <-> UDPgalactose  (cytosol)
   Genes: Aeromonas_bestiarum_S27_bc27__testmultiplegenomes.RAST.CDS.3327 or Aeromonas_bestiarum_S27_bc27__testmultiplegenomes.RAST.CDS.1963 or Aeromonas_bestiarum_S27_bc27__testmultiplegenomes.RAST.CDS.1484

2. UDP glucose alpha D galactose 1 phosphate uridylyltransferase (R_rxn00701), EC 2.7.7.12
   UDPglucose + Alpha-D-Galactose 1-phosphate <-> D-Glucose 1-phosphate + UDPgalactose  (cytosol)
   Genes: Aeromonas_bestiarum_S27_bc27__testmultiplegenomes.RAST.CDS.3326

3. ATP D galactose 1 phosphotransferase (R_rxn00808), EC 2.7.1.6
   ATP + D-Galactose -> H+ + ADP + Alpha-D-Galactose 1-phosphate  (cytosol)
   Genes: Aeromonas_bestiarum_S27_bc27__testmultiplegenomes.RAST.CDS.3325

4. UTP alpha D galactose 1 phosphate uridylyltransferase (R_rxn00355), EC 2.7.7.10
   UTP + Alpha-D-Galactose 1-phosphate -> Diphosphate + UDPgalactose  (cytosol)
   Genes: Aeromonas_bestiarum_S27_bc27__testmultiplegenomes.RAST.CDS.3326

5. ATP D tagatose 6 phosphate 1 phosphotransferase (R_rxn02314), EC 2.7.1.11, 2.7.1.144, 2.7.1.56
   ATP + D-Tagatose 6-phosphate <-> H+ + ADP + D-Tagatose 1,6-biphosphate  (cytosol)
   Genes: Aeromonas_bestiarum_S27_bc27__testmultiplegenomes.RAST.CDS.626

6. D tagatose 1 6 bisphosphate D glyceraldehyde 3 phosphate lyase glycerone phosphate forming (R_rxn00787), EC 4.1.2.40
   D-Tagatose 1,6-biphosphate <-> Dihydroxyacetone phosphate + Glyceraldehyde 3-phosphate  (cytosol)
   Genes: Aeromonas_bestiarum_S27_bc27__testmultiplegenomes.RAST.CDS.3936 or Aeromonas_bestiarum_S27_bc27__testmultiplegenomes.RAST.CDS.3943

7. N acetyl D galactosamine 6 phosphate amidohydrolase (R_rxn03504), EC 3.5.1.25
   H2O + N Acetyl D galactosamine 6 phosphate C8H16NO9P <-> Acetate + D Galactosamine 6 phosphate C6H14NO8P  (cytosol)
   Genes: Aeromonas_bestiarum_S27_bc27__testmultiplegenomes.RAST.CDS.4592 or Aeromonas_bestiarum_S27_bc27__testmultiplegenomes.RAST.CDS.3937

8. Protein Npai phosphohistidine sugar Npai phosphotransferase (R_rxn06934), EC 2.7.1.69
   nprsphis + Galactitol <-> Galactitol 1-phosphate + phis  (cytosol)
   Genes: Aeromonas_bestiarum_S27_bc27__testmultiplegenomes.RAST.CDS.3003 or Aeromonas_bestiarum_S27_bc27__testmultiplegenomes.RAST.CDS.3002